One subsystem of Chlorella Ohadii GEM (fayazsoleymani/c_ohadii_GEM), a genome-scale metabolic model of Chlorella ohadii: 4 reactions and 15 genes.
The model file names no subsystems; reactions are grouped by the subsystem or pathway that their identifiers have in BiGG, VMH, KEGG or MetaCyc, so a group may be only a fragment of its pathway.

1. methionine synthase reductase, EC 1.16.1.8
   2 Methionine-synthase-cob-II-alamins [cytoplasm] + NADPH [cytoplasm] + 2 S-adenosyl-L-methionine [cytoplasm] + 5.88309e-05 prot_KAI7841639.1 [0] => 2 S-adenosyl-L-homocysteine [cytoplasm] + 2 METHIONINE-SYNTHASE-METHYLCOBALAMIN [cytoplasm] + NADP+ [cytoplasm] + H+ [cytoplasm]
   Genes: KAI7836192.1

2. platelet-activating factor acetylhydrolase, EC 3.1.1.47
   H2O [cytoplasm] + Alkyl-acetyl-glycero-phosphocholines [cytoplasm] => pmet_3.1.1.47-RXN [0]
   Genes: (KAI7838749.1 and KAI7840084.1) or KAI7838029.1 or KAI7841895.1 or KAI7836449.1 or KAI7843182.1 or KAI7839129.1 or KAI7846075.1 or KAI7845651.1 or KAI7845514.1 or KAI7844352.1 or KAI7845569.1 or KAI7837291.1

3. 3-chloro-2-methyl-dienelactone hydrolase
   3-chloro-2-methyl-dienelactone [mitochondrion] + H2O [mitochondrion] + 0.00010136 prot_KAI7846072.1 [0] => 3-chloro-2-methyl-maleylacetate [mitochondrion] + H+ [mitochondrion]
   Genes: KAI7843793.1

4. tRXN_CHLOROACETALDEHYDE_en_cy
   chloroacetaldehyde [endoplasmicReticulum] => chloroacetaldehyde [cytoplasm]

Genes: KAI7836192.1, KAI7838749.1, KAI7840084.1, KAI7838029.1, KAI7841895.1, KAI7836449.1, KAI7843182.1, KAI7839129.1, KAI7846075.1, KAI7845651.1, KAI7845514.1, KAI7844352.1, KAI7845569.1, KAI7837291.1, KAI7843793.1

Subsystem: glyoxylate assimilation